Organism: Saccharum spontaneum
Source: MapMan bin assignment (PLAZA 5.0)

Genes assigned to this bin (8):
Sspon.07G0015790-3D, Sspon.07G0015790-1A, Sspon.01G0048020-2D, Sspon.01G0051900-2D, Sspon.07G0015790-2B, Sspon.07G0015790-1P, Sspon.01G0048020-1P, Sspon.01G0048020-1B

MapMan bin: External stimuli response > pathogen > pattern-triggered immunity (PTI) network > bacterial elicitor response > FLS2-BAK1 flagellin receptor complex > dynamically associated protein kinase (BIK1)
Identifier: 26.9.1.1.1.3
Parent bin: External stimuli response > pathogen > pattern-triggered immunity (PTI) network > bacterial elicitor response > FLS2-BAK1 flagellin receptor complex
